Organism: Oryctolagus cuniculus. Proteins placed by automatic annotation (unreviewed entries).

Sub-pathway: N-formimidoyl-L-glutamate from L-histidine
Step 1 of 3: histidine ammonia-lyase (EC 4.3.1.3). Genes: HAL (G1SP46)
  L-histidine = trans-urocanate + NH4(+) [RHEA:21232]
Step 2 of 3: urocanate hydratase (EC 4.2.1.49). Genes: ENSOCUG00000012624.4 (G1T3R2)
  4-imidazolone-5-propanoate = trans-urocanate + H2O [RHEA:13101]
Step 3 of 3: imidazolonepropionase (EC 3.5.2.7). Genes: AMDHD1 (G1SP40)
  4-imidazolone-5-propanoate + H2O = N-formimidoyl-L-glutamate [RHEA:23660]

Pathway: L-histidine degradation into L-glutamate (amino-acid degradation) in Oryctolagus cuniculus.
